Organism: Acidihalobacter aeolianus. Proteins placed by automatic annotation (unreviewed entries).

Sub-pathway: glutathione from L-cysteine and L-glutamate
Step 1 of 2: glutamate--cysteine ligase (EC 6.3.2.2). Genes: gshA (BJI67_12810, A0A1D8KA23)
  L-cysteine + L-glutamate + ATP = gamma-L-glutamyl-L-cysteine + ADP + phosphate + H(+) [RHEA:13285]
Step 2 of 2: glutathione synthase (EC 6.3.2.3). Genes: gshB (BJI67_14420, A0A1D8KAV4)
  gamma-L-glutamyl-L-cysteine + glycine + ATP = glutathione + ADP + phosphate + H(+) [RHEA:13557]

Pathway: glutathione biosynthesis (sulfur metabolism) in Acidihalobacter aeolianus.
